MapMan bin: Cell wall organisation > cutin and suberin > biosynthesis regulation > regulatory protein (CFL)
Species: Lupinus albus
Database: MapMan bin assignment (PLAZA 5.0)
Identifier: 21.9.3.2
Parent bin: Cell wall organisation > cutin and suberin > biosynthesis regulation

Genes assigned to this bin (2):
- Lalb_Chr04g0257091
- Lalb_Chr14g0375131
